Carbon fixation pathways in prokaryotes - Paucilactobacillus oligofermentans
KEGG pathway lol00720
Organism: Paucilactobacillus oligofermentans (Prokaryotes > Bacteria > Bacilli > Paucilactobacillus)
Projected from a reference pathway through KEGG orthologs, so not all of it need apply to this organism.
Class: Metabolism > Energy metabolism

Carbon fixation is an important pathway for autotrophs living in various environments. Plants and cyanobacteria fix CO2 as organic compounds using solar energy mainly by the reductive pentose phosphate cycle (also called Calvin cycle, Calvin-Benson cycle, or Calvin-Benson-Bassham cycle). There are, at least, five additional carbon fixation pathways known to exist in autotrophic bacteria and archaea, which differ in reducing compounds, energy source, and oxygen sensitivity of enzymes. (i) The reductive citric acid cycle (Arnon-Buchanan cycle) is found in microaerophiles and anaerobes, such as green sulfur bacteria. In one complete turn of this cycle, four molecules of CO2 are fixed by the enzymes that are sensitive to oxygen, resulting in the production of one molecule of oxaloacetate, which is itself an intermediate of the cycle. (ii) The reductive acetyl-CoA pathway (Wood-Ljungdahl pathway) is found in strictly anaerobic bacteria and archaea (Proteobacteria, Planctomycetes, Spirochaetes, and Euryarchaeota), some of which are methane-forming. A bifunctional enzyme, carbon monoxide dehydrogenase/acetyl-CoA synthase, catalyzes the reactions from CO2 to CO and from CO2 to a methyl group, and then to generate acetyl-CoA. (iii) The 3-hydroxypropionate bicycle is found in some green non-sulphur bacteria of the family Chloroflexaceae. In one complete turn of this bicycle, three molecules of bicarbonate are converted into one molecule of pyruvate. In addition, this bicycle provides the secondary benefit of useful intermediates for biosynthesis: acetyl-CoA, glyoxylate, and succinyl-CoA. (iv) The hydroxypropionate-hydroxybutyrate cycle is found in aerobic Crenarchaeota, Acidianus, Metallosphaera, and Sulfolobales. Some of the intermediates and the carboxylation reactions are the same as in the 3-hydroxypropionate bicycle. One complete turn of this cycle generates two molecules of acetyl-CoA, one of which is reutilized in the the cycle and the other is removed for cell material biosynthesis. (v) The dicarboxylate-hydroxybutyrate cycle was named after its intermediates: succinate (a kind of dicarboxylate) and hydroxybutyrate. This cycle has been found only in Ignicoccus hospitals, a strictly anaerobic hyperthermophilic archaea. Recent genome study suggests that this cycle may exist in Desulfurococcales (to which Ignicoccus belongs) and Thermoproteales (a taxon close to the origin of archaea). The first half of the cycle, from acetyl-CoA to succinate-CoA, corresponds to the reductive citric acid cycle and the latter half of the cycle, from succinate-CoA to two molecules of acetyl-CoA, corresponds to the hydroxypropionate-hydroxybutyrate cycle.

## Phosphate acetyltransferase-acetate kinase pathway, acetyl-CoA => acetate (module M00579, complete in this genome)
1. Acetyl-CoA <=> Acetyl phosphate. Acetyl-CoA + Orthophosphate <=> CoA + Acetyl phosphate (R00230, EC 2.3.1.8). Catalysed by phosphate acetyltransferase: pta (LACOL_1361).
2. Acetyl phosphate <=> Acetate. ATP + Acetate <=> ADP + Acetyl phosphate (R00315, EC 2.7.2.1). Catalysed by acetate kinase: ackA (LACOL_1217).

## Further reactions
* Acetyl-CoA => Malonyl-CoA. ATP + Acetyl-CoA + HCO3- <=> ADP + Orthophosphate + Malonyl-CoA (R00742, EC 6.4.1.2). Catalysed by acetyl-CoA carboxylase, biotin carboxylase subunit: accC (LACOL_1453); acetyl-CoA carboxylase carboxyl transferase subunit alpha: accA (LACOL_1451); acetyl-CoA carboxylase carboxyl transferase subunit beta: accD (LACOL_1452); acetyl-CoA carboxylase biotin carboxyl carrier protein: accB (LACOL_1454).
* Fumarate <=> (S)-Malate. (S)-Malate <=> Fumarate + H2O (R01082, EC 4.2.1.2). Catalysed by fumarate hydratase, class II: fumC1 (LACOL_1036), fumC2 (LACOL_1089).
* Pyruvate => Oxaloacetate. ATP + Pyruvate + HCO3- <=> ADP + Orthophosphate + Oxaloacetate (R00344, EC 6.4.1.1). Catalysed by pyruvate carboxylase: pycA (LACOL_1145).
* Formate + Tetrahydrofolate => 10-Formyltetrahydrofolate. Tetrahydrofolate + Formate + ATP <=> ADP + Orthophosphate + 10-Formyltetrahydrofolate (R00943, EC 6.3.4.3). Catalysed by formate--tetrahydrofolate ligase: LACOL_0912.
* 10-Formyltetrahydrofolate => 5,10-Methenyltetrahydrofolate. 5,10-Methenyltetrahydrofolate + H2O <=> 10-Formyltetrahydrofolate + H+ (R01655, EC 3.5.4.9). Catalysed by methylenetetrahydrofolate dehydrogenase (NADP+) / methenyltetrahydrofolate cyclohydrolase: folD (LACOL_0850).
* 5,10-Methenyltetrahydrofolate => 5,10-Methylenetetrahydrofolate. 5,10-Methylenetetrahydrofolate + NADP+ <=> 5,10-Methenyltetrahydrofolate + NADPH (R01220, EC 1.5.1.5). Catalysed by methylenetetrahydrofolate dehydrogenase (NADP+) / methenyltetrahydrofolate cyclohydrolase: folD.

## Modules complete in this genome
* Phosphate acetyltransferase-acetate kinase pathway, acetyl-CoA => acetate (M00579)
